Cell wall organisation > lignin > monolignol biosynthesis > cinnamoyl-CoA reductase (CCR)
Aquilegia oxysepala, MapMan bin assignment (PLAZA 5.0)

Identifier: 21.6.1.5
Parent bin: Cell wall organisation > lignin > monolignol biosynthesis

Genes assigned to this bin (1):
- Aqoxy2G00176
